Organism: Ananas comosus
Source: MapMan bin assignment (PLAZA 5.0)

Phosphodiesterase (1):
Aco009077

Component peptidase (1):
Aco012121

MapMan bin: DNA damage response > DNA-protein crosslink (DPC) repair
Identifier: 14.10
Parent bin: DNA damage response
Child terms with annotated genes: DNA damage response > DNA-protein crosslink (DPC) repair > tyrosyl-DNA phosphodiesterase (TDP1) (1); DNA damage response > DNA-protein crosslink (DPC) repair > protein component peptidase (WSS1a) (1)
